Pathway: Amino sugar and nucleotide sugar metabolism - Amaranthus tricolor (tampala)
KEGG pathway atri00520
Organism: Amaranthus tricolor (tampala) (Eukaryotes > Plants > Eudicots > Amaranth family)
Derived from the reference map by orthology, which does not show that the pathway is active here.
Class: Metabolism > Glycan biosynthesis and metabolism

## UDP-GlcNAc biosynthesis, eukaryotes, Fru-6P => UDP-GlcNAc (module M00892, complete in this genome)
Step 1: D-Fructose 6-phosphate => D-Glucosamine 6-phosphate. L-Glutamine + D-Fructose 6-phosphate <=> L-Glutamate + D-Glucosamine 6-phosphate (R00768, EC 2.6.1.16). Catalysed by glutamine---fructose-6-phosphate transaminase (isomerizing): 130804080.
Step 2: D-Glucosamine 6-phosphate => N-Acetyl-D-glucosamine 6-phosphate. Acetyl-CoA + D-Glucosamine 6-phosphate <=> CoA + N-Acetyl-D-glucosamine 6-phosphate (R02058, EC 2.3.1.4). Catalysed by glucosamine-phosphate N-acetyltransferase: 130822191.
Step 3: N-Acetyl-D-glucosamine 6-phosphate <=> N-Acetyl-alpha-D-glucosamine 1-phosphate (R08193, EC 5.4.2.3). Catalysed by phosphoacetylglucosamine mutase: 130801454.
Step 4: N-Acetyl-alpha-D-glucosamine 1-phosphate => UDP-N-acetyl-alpha-D-glucosamine. UTP + N-Acetyl-alpha-D-glucosamine 1-phosphate <=> Diphosphate + UDP-N-acetyl-alpha-D-glucosamine (R00416, EC 2.7.7.23). Catalysed by UDP-N-acetylglucosamine/UDP-N-acetylgalactosamine diphosphorylase: 130812808.

## UDP-Glc biosynthesis, Glc => UDP-Glc (module M00549, complete in this genome)
Step 1: alpha-D-Glucose => alpha-D-Glucose 6-phosphate. ATP + alpha-D-Glucose <=> ADP + alpha-D-Glucose 6-phosphate (R01786, EC 2.7.1.1). Catalysed by hexokinase: 130796696, 130810308, 130800134, 130800141, 130815825.
Step 2: alpha-D-Glucose 6-phosphate <=> D-Glucose 1-phosphate. D-Glucose 1-phosphate <=> alpha-D-Glucose 6-phosphate (R00959, EC 5.4.2.2). Catalysed by phosphoglucomutase: 130807028, 130812755, 130827834.
Step 3: D-Glucose 1-phosphate <=> UDP-glucose. UTP + D-Glucose 1-phosphate <=> Diphosphate + UDP-glucose (R00289, EC 2.7.7.64, 2.7.7.9). Catalysed by UTP--glucose-1-phosphate uridylyltransferase: 130817477; UDP-sugar pyrophosphorylase: 130818202.

## UDP-Xyl/L-Ara biosynthesis, UDP-Glc => UDP-Xyl => UDP-L-Ala (module M00997, complete in this genome)
Step 1: UDP-glucose => UDP-glucuronate. UDP-glucose + H2O + 2 NAD+ <=> UDP-glucuronate + 2 NADH + 2 H+ (R00286, EC 1.1.1.22). Catalysed by UDPglucose 6-dehydrogenase: 130821036, 130809343, 130800783, 130801739, 130801848, 130801849.
Step 2: UDP-glucuronate => UDP-D-xylose. UDP-glucuronate <=> UDP-D-xylose + CO2 (R01384, EC 4.1.1.35). Catalysed by UDP-glucuronate decarboxylase: 130827469, 130813398, 130813399, 130813974, 130814326; UDP-apiose/xylose synthase: 130820250.
Step 3: UDP-D-xylose <=> UDP-L-arabinose. UDP-L-arabinose <=> UDP-D-xylose (R01473, EC 5.1.3.5). Catalysed by UDP-arabinose 4-epimerase: 130818722, 130800480.

## GDP-Man biosynthesis, Man => GDP-Man (module M01015, complete in this genome)
Step 1: D-Mannose => D-Mannose 6-phosphate. ATP + D-Mannose <=> ADP + D-Mannose 6-phosphate (R01326, EC 2.7.1.1). Catalysed by hexokinase: 130796696, 130810308, 130800134, 130800141, 130815825.
Step 2: D-Mannose 6-phosphate <=> D-Mannose 1-phosphate (R01818, EC 5.4.2.8). Catalysed by phosphomannomutase: 130826122.
Step 3: D-Mannose 1-phosphate <=> GDP-mannose. GTP + D-Mannose 1-phosphate <=> Diphosphate + GDP-mannose (R00885, EC 2.7.7.13). Catalysed by mannose-1-phosphate guanylyltransferase: 130798648, 130802357, 130802958, 130803579.

## UDP-L-Ara biosynthesis, L-Ala => UDP-L-Ala (module M00998, complete in this genome)
Step 1: L-Arabinose => beta-L-Arabinose 1-phosphate. ATP + L-Arabinose <=> ADP + beta-L-Arabinose 1-phosphate (R01754, EC 2.7.1.46). Catalysed by L-arabinokinase: 130803474.
Step 2: beta-L-Arabinose 1-phosphate <=> UDP-L-arabinose. UTP + beta-L-Arabinose 1-phosphate <=> Diphosphate + UDP-L-arabinose (R03077, EC 2.7.7.64). Catalysed by UDP-sugar pyrophosphorylase: 130818202.

## UDP-GlcA biosynthesis, myo-inositol => GlcA => UDP-GlcA (module M00994, complete in this genome)
Step 1: myo-Inositol => D-Glucuronate. myo-Inositol + Oxygen <=> D-Glucuronate + H2O (R01184, EC 1.13.99.1). Catalysed by inositol oxygenase: 130823796.
Step 2: D-Glucuronate => D-Glucuronate 1-phosphate. ATP + D-Glucuronate <=> ADP + D-Glucuronate 1-phosphate (R01476, EC 2.7.1.43). Catalysed by glucuronokinase: 130808989.
Step 3: D-Glucuronate 1-phosphate <=> UDP-glucuronate. UTP + D-Glucuronate 1-phosphate <=> Diphosphate + UDP-glucuronate (R01381, EC 2.7.7.64). Catalysed by UDP-sugar pyrophosphorylase: 130818202.

## GDP-L-Fuc biosynthesis, L-Fuc => GDP-L-Fuc (module M01001, complete in this genome)
Step 1: L-Fucose => L-Fucose 1-phosphate. ATP + L-Fucose <=> ADP + L-Fucose 1-phosphate (R03161, EC 2.7.1.52). Catalysed by fucokinase / fucose-1-phosphate guanylyltransferase: 130809656.
Step 2: L-Fucose 1-phosphate <=> GDP-L-fucose. GTP + L-Fucose 1-phosphate <=> Diphosphate + GDP-L-fucose (R01951, EC 2.7.7.30). Catalysed by fucokinase / fucose-1-phosphate guanylyltransferase: 130809656.

## Further reactions
- N-Acetyl-alpha-D-galactosamine 1-phosphate <=> UDP-N-acetyl-D-galactosamine. UTP + N-Acetyl-alpha-D-galactosamine 1-phosphate <=> Diphosphate + UDP-N-acetyl-D-galactosamine (R10183, EC 2.7.7.83). Catalysed by UDP-N-acetylglucosamine/UDP-N-acetylgalactosamine diphosphorylase: 130812808.
- D-Fructose 6-phosphate <=> D-Mannose 6-phosphate. D-Mannose 6-phosphate <=> D-Fructose 6-phosphate (R00772, EC 5.3.1.8). Catalysed by mannose-6-phosphate isomerase: 130802283, 130804013.
- alpha-D-Galactose 1-phosphate <=> UDP-alpha-D-galactose. UDP-glucose + alpha-D-Galactose 1-phosphate <=> D-Glucose 1-phosphate + UDP-alpha-D-galactose (R00955, EC 2.7.7.12). Catalysed by UDPglucose--hexose-1-phosphate uridylyltransferase: 130806533.
- UDP-glucuronate <=> UDP-D-galacturonate (R01385, EC 5.1.3.6). Catalysed by UDP-glucuronate 4-epimerase: 130824128, 130825493, 130810570, 130815520, 130804313.
- UDP-glucose <=> UDP-alpha-D-galactose (R00291, EC 5.1.3.2). Catalysed by UDP-glucose 4-epimerase: 130804810, 130799889, 130800536, 130800868.
- Chitin => N-Acetyl-D-glucosamine. Chitin + H2O <=> N-Acetyl-D-glucosamine + Chitin (R01206, EC 3.2.1.14). Catalysed by chitinase: 130805071, 130805881, 130806824, 130807055, 130807334, 130807967, 130824646, 130824647, 130809048, 130809049, 130826700, 130827203, 130798741, 130816126, 130816127, 130816128; basic endochitinase B: 130806799, 130799307, 130801661.
- D-Glucosamine => D-Glucosamine 6-phosphate. ATP + D-Glucosamine <=> ADP + D-Glucosamine 6-phosphate (R01961, EC 2.7.1.1). Catalysed by hexokinase: 130796696, 130810308, 130800134, 130800141, 130815825.
- Chitin => Chitobiose. Chitin + H2O <=> Chitobiose + Chitin (R02334, EC 3.2.1.14). Catalysed by chitinase: 130805071, 130805881, 130806824, 130807055, 130807334, 130807967, 130824646, 130824647, 130809048, 130809049, 130826700, 130827203, 130798741, 130816126, 130816127, 130816128; basic endochitinase B: 130806799, 130799307, 130801661.
- Chitobiose => N-Acetyl-D-glucosamine. Chitobiose + H2O <=> 2 N-Acetyl-D-glucosamine (R00022, EC 3.2.1.52). Catalysed by hexosaminidase: 130797055, 130827474, 130802394.
- alpha-D-Glucose 6-phosphate <=> beta-D-Fructose 6-phosphate (R02740, EC 5.3.1.9). Catalysed by glucose-6-phosphate isomerase: 130809828, 130799827.
- alpha-D-Glucose 6-phosphate <=> D-Fructose 6-phosphate (R13199, EC 5.3.1.9). Catalysed by glucose-6-phosphate isomerase: 130809828, 130799827.
- D-Glucose 1-phosphate <=> ADP-glucose. ATP + D-Glucose 1-phosphate <=> Diphosphate + ADP-glucose (R00948, EC 2.7.7.27). Catalysed by glucose-1-phosphate adenylyltransferase: 130806247, 130806587, 130824774, 130809785, 130800760.
- UDP-glucose => UDP-6-sulfoquinovose. UDP-glucose + Sulfite <=> UDP-6-sulfoquinovose + H2O (R05775, EC 3.13.1.1). Catalysed by UDP-sulfoquinovose synthase: 130797697.
- UDP-glucuronate => UDP-apiose. UDP-glucuronate <=> UDP-apiose + CO2 (R01386). Catalysed by UDP-apiose/xylose synthase: 130820250.
- UDP-D-xylose => 1,4-beta-D-Xylan. UDP-D-xylose + 1,4-beta-D-Xylan <=> UDP + 1,4-beta-D-Xylan (R03928, EC 2.4.2.24). Catalysed by 1,4-beta-D-xylan synthase: 130813946.
- 1,4-beta-D-Xylan => D-Xylose. D-Xylose + 1,4-beta-D-Xylan <=> 1,4-beta-D-Xylan + H2O (R01433, EC 3.2.1.37). Catalysed by xylan 1,4-beta-xylosidase: 130824459, 130816078.
- UDP-L-arabinose <=> UDP-L-arabinofuranose (R09009, EC 5.4.99.30). Catalysed by reversibly glycosylated polypeptide / UDP-arabinopyranose mutase: 130798408, 130799835, 130802183, 130803914, 130796966.
- Arabinan => L-Arabinose. Arabinan + H2O <=> Arabinan + L-Arabinose (R01762, EC 3.2.1.55). Catalysed by alpha-L-arabinofuranosidase: 130826077, 130798172, 130800920.
- GDP-mannose <=> GDP-L-galactose (R00889, EC 5.1.3.18). Catalysed by GDP-D-mannose 3', 5'-epimerase: 130796845, 130817781.
- GDP-mannose <=> GDP-L-gulose (R07672, EC 5.1.3.18). Catalysed by GDP-D-mannose 3', 5'-epimerase: 130796845, 130817781.
- alpha-D-Galactose 1-phosphate <=> UDP-alpha-D-galactose. UTP + alpha-D-Galactose 1-phosphate <=> Diphosphate + UDP-alpha-D-galactose (R00502, EC 2.7.7.64). Catalysed by UDP-sugar pyrophosphorylase: 130818202.
- 1-Phospho-alpha-D-galacturonate => D-Galacturonate. ATP + D-Galacturonate <=> ADP + 1-Phospho-alpha-D-galacturonate (R01980, EC 2.7.1.44). Catalysed by galacturonokinase: 130797763.
- UDP-D-galacturonate => Pectin. n UDP-D-galacturonate <=> n UDP + Pectin (R05191, EC 2.4.1.43). Catalysed by alpha-1,4-galacturonosyltransferase: 130823959, 130797557, 130809847, 130798413, 130798572, 130827450, 130799891, 130812783, 130800261, 130813052, 130801657, 130802149, 130804196, 130817517.
- GDP-L-fucose <=> GDP-4-dehydro-6-deoxy-D-mannose. GDP-L-fucose + NADP+ <=> GDP-4-dehydro-6-deoxy-D-mannose + NADPH + H+ (R05692, EC 1.1.1.271). Catalysed by GDP-L-fucose synthase: 130806028.
- D-Fructose => D-Fructose 6-phosphate. ATP + D-Fructose <=> ADP + D-Fructose 6-phosphate (R00760, EC 2.7.1.1, 2.7.1.4). Catalysed by hexokinase: 130796696, 130810308, 130800134, 130800141, 130815825; fructokinase: 130825473, 130810737, 130813054, 130802653.
- alpha-D-Xylose 1-phosphate <=> UDP-D-xylose. UTP + alpha-D-Xylose 1-phosphate <=> Diphosphate + UDP-D-xylose (R01471, EC 2.7.7.64). Catalysed by UDP-sugar pyrophosphorylase: 130818202.
- N-Acetyl-D-galactosamine => N-Acetyl-alpha-D-galactosamine 1-phosphate. N-Acetyl-D-galactosamine + ATP <=> N-Acetyl-alpha-D-galactosamine 1-phosphate + ADP (R08967, EC 2.7.1.157). Catalysed by N-acetylgalactosamine kinase: 130815771.

## Other genes on the map
- 130818730: NADH--cytochrome b5 reductase 1-like [K00326; EC 1.6.2.2]
- 130828369: NADH--cytochrome b5 reductase 1-like [K00326; EC 1.6.2.2]
- 130814538: NADH--cytochrome b5 reductase 1-like [K00326; EC 1.6.2.2]
- 130814552: NADH-cytochrome b5 reductase-like protein [K00326; EC 1.6.2.2]
- 130818239: trifunctional UDP-glucose 4,6-dehydratase/UDP-4-keto-6-deoxy-D-glucose 3,5-epimerase/UDP-4-keto-L-rhamnose-reductase RHM1 [K12450; EC 4.2.1.76]
- 130828828: trifunctional UDP-glucose 4,6-dehydratase/UDP-4-keto-6-deoxy-D-glucose 3,5-epimerase/UDP-4-keto-L-rhamnose-reductase RHM1-like [K12450; EC 4.2.1.76]
- 130800524: bifunctional dTDP-4-dehydrorhamnose 3,5-epimerase/dTDP-4-dehydrorhamnose reductase [K12451; EC 5.1.3.-, 1.1.1.-]
- 130804386: bifunctional dTDP-4-dehydrorhamnose 3,5-epimerase/dTDP-4-dehydrorhamnose reductase-like [K12451; EC 5.1.3.-, 1.1.1.-]
- 130810050: GDP-mannose 4,6 dehydratase 1 [K01711; EC 4.2.1.47]

## Modules complete in this genome
- UDP-Glc biosynthesis, Glc => UDP-Glc (M00549)
- UDP-GlcNAc biosynthesis, eukaryotes, Fru-6P => UDP-GlcNAc (M00892)
- UDP-L-Ara biosynthesis, L-Ala => UDP-L-Ala (M00998)
- UDP-Xyl/L-Ara biosynthesis, UDP-Glc => UDP-Xyl => UDP-L-Ala (M00997)
- UDP-GlcA/GalA biosynthesis, UDP-Glc => UDP-GlcA => UDP-GalA (M00999)
- UDP-GlcA biosynthesis, myo-inositol => GlcA => UDP-GlcA (M00994)
- UDP-GlcNAc biosynthesis, GlcNAc => UDP-GlcNAc (M01003)
- GDP-Man biosynthesis, Man => GDP-Man (M01015)
- GDP-L-Fuc biosynthesis, L-Fuc => GDP-L-Fuc (M01001)
- GDP-Man biosynthesis, Fru-6P => GDP-Man (M01000)
